# Cytoskeleton organisation > microfilament network > actin polymerisation > SCAR/WAVE ARP2/3-activating complex > component BRK1

Organism: Oryza sativa ssp. japonica
Source: MapMan bin assignment (PLAZA 5.0)

Genes assigned to this bin (1):
- LOC4331242 (probable protein BRICK1)

Identifier: 20.2.2.2.3
Parent bin: Cytoskeleton organisation > microfilament network > actin polymerisation > SCAR/WAVE ARP2/3-activating complex
